One subsystem of EMBL GEMs Fervidobacterium nodosum Rt17 B1, a genome-scale metabolic model of Fervidobacterium nodosum Rt17 B1: 6 reactions and 11 genes.
The model file names no subsystems; reactions are grouped by the subsystem or pathway that their identifiers have in BiGG, VMH, KEGG or MetaCyc, so a group may be only a fragment of its pathway.

1. Indole 3 pyruvate decarboxylase, EC 4.1.1.74
   H+ + Indolepyruvate <=> CO2 + Indole 3 acetaldehyde  (cytosol)

2. Phenylalanine transaminase, EC 2.6.1.9
   2-Oxoglutarate + L-Phenylalanine <=> L-Glutamate + Phenylpyruvate  (cytosol)
   Genes: WP_011993295.1 or WP_011994138.1 or WP_011994341.1 or WP_011994525.1

3. Tyrosine transaminase, EC 2.6.1.1, 2.6.1.5, 2.6.1.57
   2-Oxoglutarate + L-Tyrosine <=> 3-(4-Hydroxyphenyl)pyruvate + L-Glutamate  (cytosol)
   Genes: WP_011994138.1 or WP_011994341.1 or WP_011994525.1

4. Indolepyruvate ferredoxin oxidoreductase (hydroxyphenylpyvurate)
   3-(4-Hydroxyphenyl)pyruvate + CoA + Ferredoxin (oxidized form 4:2) <=> CO2 + H+ + 4 Hydroxyphenylacetyl CoA C29H42N7O18P3S + Ferredoxin (reduced form 4:2)  (cytosol)
   Genes: (WP_011993248.1 and WP_041256728.1) or (WP_011993300.1 and WP_011993301.1 and WP_011993302.1 and WP_011993303.1)

5. Indolepyruvate ferredoxin oxidoreductase (phenylpyvurate)
   CoA + Phenylpyruvate + Ferredoxin (oxidized form 4:2) <=> CO2 + H+ + Phenylacetyl-CoA + Ferredoxin (reduced form 4:2)  (cytosol)
   Genes: (WP_011993248.1 and WP_041256728.1) or (WP_011993300.1 and WP_011993301.1 and WP_011993302.1 and WP_011993303.1)

6. Tryptophan synthase (indole), EC 4.2.1.20
   Indole + L-Serine => H2O + L-Tryptophan  (cytosol)
   Genes: WP_011994411.1

Subsystem: Tyrosine, Tryptophan, and Phenylalanine Metabolism